Organism: Sphingomonas koreensis. Proteins placed by automatic annotation (unreviewed entries).

Sub-pathway: (S)-tetrahydrodipicolinate from L-aspartate
Step 1 of 4: aspartate kinase (EC 2.7.2.4). Genes: BRX40_05055 (A0A1L6J7U2)
  L-aspartate + ATP = 4-phospho-L-aspartate + ADP [RHEA:23776]
Step 2 of 4: aspartate-semialdehyde dehydrogenase (EC 1.2.1.11). Genes: asd (BRX40_16405, A0A1L6JD96)
  L-aspartate 4-semialdehyde + phosphate + NADP(+) = 4-phospho-L-aspartate + NADPH + H(+) [RHEA:24284]
Step 3 of 4: 4-hydroxy-tetrahydrodipicolinate synthase (EC 4.3.3.7). Genes: dapA (BRX40_14460, A0A1L6JC72)
  L-aspartate 4-semialdehyde + pyruvate = (2S,4S)-4-hydroxy-2,3,4,5-tetrahydrodipicolinate + H2O + H(+) [RHEA:34171]
Step 4 of 4: 4-hydroxy-tetrahydrodipicolinate reductase (EC 1.17.1.8). Genes: dapB (BRX40_05185, A0A1L6J8N0)
  (S)-2,3,4,5-tetrahydrodipicolinate + NADP(+) + H2O = (2S,4S)-4-hydroxy-2,3,4,5-tetrahydrodipicolinate + NADPH + H(+) [RHEA:35331]
  (S)-2,3,4,5-tetrahydrodipicolinate + NAD(+) + H2O = (2S,4S)-4-hydroxy-2,3,4,5-tetrahydrodipicolinate + NADH + H(+) [RHEA:35323]

Sub-pathway: LL-2,6-diaminopimelate from (S)-tetrahydrodipicolinate (succinylase route)
Step 1 of 3: 2,3,4,5-tetrahydropyridine-2,6-dicarboxylate N-succinyltransferase (EC 2.3.1.117). Genes: dapD (BRX40_08275, A0A1L6J962)
  (S)-2,3,4,5-tetrahydrodipicolinate + succinyl-CoA + H2O = (S)-2-succinylamino-6-oxoheptanedioate + CoA [RHEA:17325]
Step 3 of 3: succinyl-diaminopimelate desuccinylase (EC 3.5.1.18). Genes: dapE (BRX40_10835, A0A1L6JAC8)
  N-succinyl-(2S,6S)-2,6-diaminopimelate + H2O = (2S,6S)-2,6-diaminopimelate + succinate [RHEA:22608]

Sub-pathway: DL-2,6-diaminopimelate from LL-2,6-diaminopimelate
Step 1 of 1: diaminopimelate epimerase (EC 5.1.1.7). Genes: dapF (BRX40_04405, A0A1L6JG74)
  (2S,6S)-2,6-diaminopimelate = meso-2,6-diaminopimelate [RHEA:15393]

Sub-pathway: L-lysine from DL-2,6-diaminopimelate
Step 1 of 1: diaminopimelate decarboxylase (EC 4.1.1.20). Genes: lysA (BRX40_03030, A0A1L6J7N3)
  meso-2,6-diaminopimelate + H(+) = L-lysine + CO2 [RHEA:15101]

Pathway: L-lysine biosynthesis via DAP pathway (amino-acid biosynthesis) in Sphingomonas koreensis.
